L-histidine degradation into L-glutamate in Silvimonas terrae

Class: Amino-acid degradation. Proteins placed by automatic annotation (unreviewed entries).

Sub-pathway: N-formimidoyl-L-glutamate from L-histidine
Step 1 of 3: histidine ammonia-lyase (EC 4.3.1.3). Genes: hutH (HNQ50_000815, A0A840R9R8)
  L-histidine = trans-urocanate + NH4(+) [RHEA:21232]
